Galactose metabolism in Monoglobus pectinilyticus

Class: Carbohydrate metabolism. Proteins placed by automatic annotation (unreviewed entries).

Member: UDP-glucose 4-epimerase (EC 5.1.3.2). Genes: B9O19_00300 (A0A2K9NZN4)
  UDP-alpha-D-glucose = UDP-alpha-D-galactose [RHEA:22168]
